Organism: Zea mays Oh43
Source: MaizeGDB_E2P2_Oh43 E2P2 pathway table (computationally predicted pathway/genome database)

Reactions in order:
1. a 5,10-methylenetetrahydrofolate + 3-methyl-2-oxobutanoate + H2O => 2-dehydropantoate + a tetrahydrofolate (EC 2.1.2.11)
   enzyme: 3-methyl-2-oxobutanoate hydroxymethyltransferase, encoded by Zm00039ab346200
2. 2-dehydropantoate + NADPH + H+ => (R)-pantoate + NADP+ (EC 1.1.1.169)
   no enzyme is linked to this step in the database
3. β-alanine + (R)-pantoate + ATP => H+ + (R)-pantothenate + diphosphate + AMP (EC 6.3.2.1)
   enzyme: pantoate--beta-alanine ligase (AMP-forming), encoded by Zm00039ab065100
4. (R)-pantothenate + ATP => H+ + (R)-4'-phosphopantothenate + ADP (EC 2.7.1.33)
   enzyme: pantothenate kinase, encoded by Zm00039ab326310, Zm00039ab381410

Genes (4): Zm00039ab346200, Zm00039ab065100, Zm00039ab326310, Zm00039ab381410

This is the pathway phosphopantothenate biosynthesis I

Identifier: PANTO-PWY
Synonyms: vitamin B5 biosynthesis
Pathway class: Phosphopantothenate Biosynthesis
Linked pathways: β-alanine -> β Alanine Biosynthesis; (R)-4'-phosphopantothenate -> coenzyme A biosynthesis I (prokaryotic); L-valine -> L-valine biosynthesis; (R)-4'-phosphopantothenate -> coenzyme A biosynthesis I (prokaryotic); 3-methyl-2-oxobutanoate -> L-valine biosynthesis
Evidence in the reference record: experimental

Summary (from the reference record of this pathway):
Pantothenate (vitamin B5) is the universal precursor for the synthesis of the 4'-phosphopantetheine moiety of coenzyme A and acyl carrier protein. Only plants and microorganisms can synthesize pantothenate de novo. In contrast to the bacterial biosynthesis of pantothenate (phosphopantothenate biosynthesis I), plant pathways for pantothenate formation are incomplete. Feeding studies in Pisum sativum leaf discs support the existence of a similar biosynthesis pathway of pantothenate via pantoate: when fed with [14C]valine, the radiolabel was incorporated into α-oxoisovalerate, oxopantoate and pantoate. A number of enzymes involved in pantothenate biosynthesis have recently been studied in Arabidopsis through complementation experiments using E.coli pantothenate biosynthetic mutants [PMID 14675432]. The origin of plant β-alanine is uncertain but appears to be different from that of bacteria which synthesize it from L-aspartate. Instead plants seem to produce β-alanine from a variety of other sources, like polyamines, uracil and propionate (see β-alanine biosynthesis II).
